Exopolysaccharide biosynthesis - Dyella thiooxydans
KEGG pathway dtx00543
Organism: Dyella thiooxydans (Prokaryotes > Bacteria > other Gammaproteobacteria > Dyella)
Derived from the reference map by orthology, which does not show that the pathway is active here.
Class: Metabolism > Glycan biosynthesis and metabolism

Genes
* ATSB10_23540: UDP-phosphate N-acetylglucosaminyl-1-phosphate transferase [K02851; EC 2.7.8.33, 2.7.8.35]
